Pathway: Quorum sensing - Bacillus freudenreichii
KEGG pathway bfd02024
Organism: Bacillus freudenreichii (Prokaryotes > Bacteria > Bacilli > Bacillus)
The steps and any description are KEGG's general ones. This genome's genes are matched to them by orthology.
Class: Cellular Processes > Cellular community - prokaryotes

Quorum sensing (QS) is a regulatory system that allows bacteria to share information about cell density and adjust gene expression accordingly. All QS bacteria produce and release chemical signal molecules called autoinducers (AIs) that increase in concentration as a function of cell density. The most commonly studied AIs belong to one of the following three categories: acylated homoserine lactones, also referred to as AI-1, used by Gram-negative bacteria; peptide signals, used by Gram-positive bacteria; and AI-2, used by both Gram-negative and Gram-positive bacteria. QS can be divided into at least 4 steps: production of AIs by the bacterial cell; release of AIs, either actively or passively, into the surrounding environment; recognition of AIs by specific receptors; and leading to changes in gene regulation once they exceed a threshold concentration. The processes controlled by QS include virulence, competence, conjugation, antibiotic production, motility, sporulation, and biofilm formation.

## Interactions and regulation (reference wiring, genes placed by orthology)
luxS is linked to R-THMF (relation type not given).
spo0F activates spo0A by phosphorylation.
spo0B activates spo0A by phosphorylation.

## Genes
luxS (NCTC4823_04179): quorum-sensing autoinducer 2 (AI-2), LuxS [K07173; EC 4.4.1.21]
hfq (NCTC4823_02391): RNA-binding protein Hfq [K03666]
trpE (NCTC4823_03779): anthranilate synthase component I [K01657; EC 4.1.3.27]
potD_9 (NCTC4823_03410): extracellular solute-binding protein [K02055]
lam (NCTC4823_03411): binding-protein dependent transport system inner membrane protein [K02053]
potA_2 (NCTC4823_03413): ABC transporter ATP-binding protein [K02052]
braC_1 (NCTC4823_00827): extracellular ligand-binding receptor [K01999]
braC_2 (NCTC4823_02112): extracellular ligand-binding receptor [K01999]
braC_3 (NCTC4823_02205): branched-chain amino acid ABC transporter substrate-binding protein [K01999]
braC_4 (NCTC4823_03997): extracellular ligand-binding receptor [K01999]
livH_1 (NCTC4823_00828): putative branched-chain amino acid ABC transporter permease [K01997]
livH_3 (NCTC4823_02111): inner-membrane translocator [K01997]
livH_4 (NCTC4823_02202): branched-chain amino acid ABC transporter permease [K01997]
livH_5 (NCTC4823_03996): inner-membrane translocator [K01997]
NCTC4823_00829: putative branched-chain amino acid ABC transporter permease [K01998]
livH_2 (NCTC4823_02110): inner-membrane translocator [K01998]
NCTC4823_02201: ABC transporter permease [K01998]
NCTC4823_03995: inner-membrane translocator [K01998]
lptB_1 (NCTC4823_00830): ABC transporter-like protein [K01995]
lptB_2 (NCTC4823_02109): ABC transporter-like protein [K01995]
artM_3 (NCTC4823_02204): branched-chain amino acid ABC transporter ATP-binding protein [K01995]
lptB_3 (NCTC4823_03994): putative branched-chain amino acid ABC transporter ATP-binding protein [K01995]
livF_1 (NCTC4823_00831): ABC transporter-like protein [K01996]
livF_2 (NCTC4823_02108): ABC transporter-like protein [K01996]
livF_3 (NCTC4823_02203): ABC transporter ATP-binding protein [K01996]
livF_4 (NCTC4823_03993): ABC transporter-like protein [K01996]
fadD_3 (NCTC4823_01420): AMP-dependent synthetase/ligase [K01897; EC 6.2.1.3]
fadD_5 (NCTC4823_02825): AMP-dependent synthetase and ligase [K01897; EC 6.2.1.3]
vfr (NCTC4823_00760): putative transcriptional regulator, cyclic nucleotide binding protein [K10914]
crp (NCTC4823_00761): Crp/Fnr family transcriptional regulator [K10914]
ntcA_2 (NCTC4823_00775): Crp/Fnr family transcriptional regulator [K10914]
ribD (NCTC4823_02871): riboflavin biosynthesis protein RibD [K11752; EC 3.5.4.26, 1.1.1.193]
NCTC4823_03214: Uncharacterized protein conserved in bacteria [K09936]
NCTC4823_03215: membrane-spanning protein [K09936]
oppA (NCTC4823_03069): oligopeptide ABC transporter binding lipoprotein [K15580]
dppB_2 (NCTC4823_03068): binding-protein-dependent transport systems inner membrane component [K15581]
dppC (NCTC4823_03067): dipeptide ABC transporter permease DppC [K15582]
oppD (NCTC4823_03066): peptide ABC transporter ATP-binding protein [K15583]
gsiA_4 (NCTC4823_03065): oligopeptide/dipeptide ABC transporter ATPase [K10823]
hbpA_1 (NCTC4823_00307): peptide ABC transporter substrate-binding protein [K02035]
dppA (NCTC4823_00952): peptide ABC transporter substrate-binding protein [K02035]
appA_1 (NCTC4823_01034): peptide ABC transporter substrate-binding protein [K02035]
hbpA_2 (NCTC4823_03812): oligopeptide ABC transporter substrate-binding protein [K02035]
appA_2 (NCTC4823_03944): peptide ABC transporter oligopeptide-binding protein AppA [K02035]
gsiC (NCTC4823_00308): oligopeptide ABC transporter permease [K02033]
dppB_1 (NCTC4823_00953): peptide ABC transporter permease [K02033]
appB_1 (NCTC4823_01033): peptide ABC transporter permease [K02033]
dppB_3 (NCTC4823_03811): binding-protein-dependent transporter inner membrane component [K02033]
appB_2 (NCTC4823_03943): oligopeptide ABC transporter permease [K02033]
gsiD_1 (NCTC4823_00309): dipeptide ABC transporter permease [K02034]
gsiD_2 (NCTC4823_00954): dipeptide ABC transporter permease [K02034]
appC (NCTC4823_01032): peptide ABC transporter permease [K02034]
gsiD_3 (NCTC4823_03810): oligopeptide ABC transporter permease [K02034]
gsiD_4 (NCTC4823_03942): peptide ABC transporter permease [K02034]
gsiA_1 (NCTC4823_00311): peptide ABC transporter ATP-binding protein [K02031]
gsiA_2 (NCTC4823_00950): oligopeptide ABC transporter ATP-binding protein [K02031]
appD (NCTC4823_01036): peptide ABC transporter ATP-binding protein [K02031]
gsiA_6 (NCTC4823_03809): oligopeptide/dipeptide ABC transporter ATPase subunit [K02031]
dppD (NCTC4823_03941): oligopeptide/dipeptide ABC transporter ATPase [K02031]
appF_1 (NCTC4823_00312): peptide ABC transporter ATP-binding protein [K02032]
gsiA_3 (NCTC4823_00951): oligopeptide ABC transporter ATP-binding protein [K02032]
appF_2 (NCTC4823_01035): peptide ABC transporter ATP-binding protein [K02032]
oppE (NCTC4823_03940): oligopeptide ABC transporter ATP-binding protein [K02032]
misCA_1 (NCTC4823_00018): OxaA-like protein precursor [K03217]
misCB (NCTC4823_00346): YidC/Oxa1 family membrane protein insertase [K03217]
misCA_2 (NCTC4823_04221): OxaA-like protein precursor [K03217]
comK (NCTC4823_02818): competence transcription factor ComK [K02250]
NCTC4823_03656: ComK family protein [K02250]
secDF (NCTC4823_01716): protein-export membrane protein SecD [K12257]
NCTC4823_04112: preprotein translocase subunit SecE [K03073]
secG (NCTC4823_01021): preprotein translocase subunit SecG [K03075]
secY (NCTC4823_04073): preprotein translocase subunit SecY [K03076]
yajC (NCTC4823_01711): preprotein translocase subunit YajC [K03210]
secA (NCTC4823_00930): preprotein translocase subunit SecA [K03070; EC 7.4.2.8]
ftsY (NCTC4823_02511): signal recognition particle-docking protein FtsY [K03110]
ffh (NCTC4823_02509): signal recognition particle protein [K03106; EC 3.6.5.4]
degU (NCTC4823_00897): two component LuxR family transcriptional regulator [K07692]
spo0F (NCTC4823_00428): stage 0 sporulation protein F [K02490]
spo0B (NCTC4823_01520): signal transduction histidine kinase regulating citrate/malate metabolism [K06375; EC 2.7.-.-]
spo0A (NCTC4823_01907): sporulation transcriptional activator Spo0A [K07699]
isp_1 (NCTC4823_00185): peptidase, S8A family [K20486; EC 3.4.21.-]
